EMBL GEMs Brevibacterium album DSM 18261: genome-scale metabolic model of Brevibacterium album DSM 18261
Built automatically with CarveMe from the RefSeq genome (Machado et al. 2018, PMID 30192979).

The model has 1471 reactions, 1060 metabolites and 770 genes. Metabolites by compartment: cytosol 756, periplasm 153, extracellular space 151.
The model file names no subsystems; reactions are grouped by the subsystem or pathway that their identifiers have in BiGG, VMH, KEGG or MetaCyc, so a group may be only a fragment of its pathway.

Subsystems (reactions, genes):
- Exchange and demand reactions: 148, 0
- Cell Envelope Biosynthesis: 110, 40
- Transport, Inner Membrane: 109, 66
- Cofactor and Prosthetic Group Biosynthesis: 96, 90
- Nucleotide Salvage Pathway: 92, 48
- Alternate Carbon Metabolism: 76, 62
- Transport, Outer Membrane Porin: 68, 1
- Transport: 64, 63
- Membrane Lipid Metabolism: 51, 28
- Glycerophospholipid metabolism: 41, 10
- Transport, extracellular: 39, 33
- Arginine and proline metabolism: 35, 35
- Lipopolysaccharide Biosynthesis / Recycling: 34, 10
- Inorganic Ion Transport and Metabolism: 31, 17
- Reactions with no subsystem: 22, 11
- Murein Recycling: 21, 5
- Purine and Pyrimidine Biosynthesis: 21, 22
- Tyrosine, Tryptophan, and Phenylalanine Metabolism: 19, 21
- Valine, leucine, and isoleucine metabolism: 18, 21
- Methionine Metabolism: 18, 16
- Glycolysis / Gluconeogenesis: 18, 24
- Transport, Outer Membrane: 16, 1
- Citric Acid Cycle: 16, 21
- Histidine metabolism: 16, 16
- Threonine and Lysine Metabolism: 13, 22
- Cysteine Metabolism: 11, 12
- Pyruvate metabolism: 10, 13
- Carbohydrates and related molecules: 10, 6
- Oxidative Phosphorylation: 10, 18
- Folate Metabolism: 10, 13
- Murein Biosynthesis: 10, 5
- Redox Metabolism: 8, 9
- Nitrogen metabolism: 8, 8
- Glycine and Serine Metabolism: 8, 11
- 4 hydroxyphenylacetate catabolism: 7, 6
- Alanine and Aspartate Metabolism: 7, 8
- Pentose phosphate pathway: 7, 8
- Lysine metabolism: 6, 7
- Sterol Biosynthesis: 6, 3
- Nucleotides and nucleic acids: 5, 1
- Lipids: 5, 4
- Polyprenyl Metabolism: 5, 2
- Amino acids and related molecules: 5, 4
- Valine, leucine and isoleucine degradation: 5, 2
- Glutamate metabolism: 5, 6
- Anaplerotic Reactions: 5, 7
- Vitamins and Cofactor Biosynthesis: 4, 4
- Butanoate metabolism: 4, 3
- Sulfur metabolism: 4, 4
- Pyrimidine metabolism: 4, 3
- NAD Metabolism: 4, 1
- Aromatic Acid Breakdown: 3, 4
- Fatty Acid Degradation: 3, 7
- Riboflavin metabolism: 3, 3
- Propanoate metabolism: 3, 9
- TCA cycle: 3, 6
- Amino Acid Metabolism: 3, 4
- Methylglyoxal Metabolism: 3, 6
- Fatty acid activation: 3, 6
- Phosphate and sulfur: 3, 1
- Membrane bioenergetics: 3, 1
- Glyoxylate Metabolism: 3, 2
- Glycine, serine, alanine, and threonine metabolism: 3, 3
- Pentose and glucuronate interconversions: 3, 2
- Tyrosine metabolism: 2, 2
- Nucleotide Metabolism: 2, 2
- Glycerolipid metabolism: 2, 4
- Purine metabolism: 2, 1
- Glycine, serine and threonine metabolism: 2, 5
- Fatty Acid Metabolism: 2, 2
- Pyrimidine catabolism: 2, 1
- Galactose metabolism: 2, 0
- Glyoxylate and dicarboxylate metabolism: 2, 4
- Central Metabolism: 2, 2
- Energy Metabolism: 2, 3
- Biomass and maintenance functions: 2, 3
- Gluconeogenesis: 2, 3
- Respiration: 2, 2
- Aromatic Compound degradation: 2, 1
- Benzoate degradation: 1, 2
- Urea cycle and metabolism of amino groups: 1, 1
- Aminosugars metabolism: 1, 1
- Pyruvate Met: 1, 1
- IMP Biosynthesis: 1, 2
- Ubiquinone Biosynthesis: 1, 1
- beta-Alanine metabolism: 1, 0
- Alternate Carbon and Nitrogen source, Amines and Polyamines Metabolism: 1, 4
- Other Amino Acid Metabolism: 1, 1
- Folate biosynthesis: 1, 1
- UTP/CTP de novo Synthesis: 1, 1
- One carbon pool by folate: 1, 2
- Putative Transporters: 1, 0
- Calvin cycle/Pentose phosphate pathway: 1, 0
- Terpenoid backbone biosynthesis: 1, 2
- Channel-type facilitator: 1, 4
- Respiratory chain: 1, 1
- Photosynthesis: 1, 1
- Inositol phosphate metabolism: 1, 3
- 1 2 Propanediol Catabolism: 1, 1
- Inositol Metabolism: 1, 1
- Nicotinate and nicotinamide metabolism: 1, 1
- Other: 1, 0
- CoA Biosynthesis: 1, 1
- Vitamin B6 metabolism: 1, 1
- Pyridoxine Metabolism: 1, 1
- Fructose and mannose metabolism: 1, 1
- Secondary transporters: 1, 0
- Cofactor Metabolism: 1, 1
- Alanine, aspartate and glutamate metabolism: 1, 1
- Oxidoreduction of electron transfer metabolites: 1, 1
- SUCC transport: 1, 1
- Lipopolysaccharide biosynthesis: 1, 1
- Cofactor and Prosthetic Group Metabolism: 1, 3
- Thiamine metabolism: 1, 0
- Tryptophan metabolism: 1, 4
- Aminosugar metabolism: 1, 1

Biomass reaction Biomass reaction: 0.000215957 10-Formyltetrahydrofolate + 0.497466 L-Alanine + 0.000215957 S-Adenosyl-L-methionine + 0.286451 L-Arginine + 0.233442 L-Asparagine + 0.233442 L-Aspartate + 52.4155 ATP + 0.00504062 Calcium + 0.00504062 Chloride + 0.000557809 Coenzyme A + 9.68419e-05 Co2+ + 0.129292 CTP + 0.000686609 Cu2+ + 0.0886878 L-Cysteine + 0.0253397 DATP + 0.0261638 DCTP + 0.0261638 DGTP + 0.0253397 DTTP + 0.000215957 Flavin adenine dinucleotide oxidized + 0.00650293 Fe2+ + 0.00756142 Fe3+ + 0.254849 L-Glutamine + 0.254849 L-Glutamate + 0.59329 Glycine + 0.208303 GTP + 47.0666 H2O + 0.0917461 L-Histidine + 0.281354 L-Isoleucine + 0.189029 Potassium + 0.436303 L-Leucine + 0.332324 L-Lysine + 0.148832 L-Methionine + 0.00840103 Magnesium + 0.000215957 5,10-Methylenetetrahydrofolate + 0.000669178 Mn2+ + 9.68419e-05 Menaquinol 8 + 0.00177318 Nicotinamide adenine dinucleotide + 0.000432883 Nicotinamide adenine dinucleotide phosphate + 0.179414 L-Phenylalanine + 0.214074 L-Proline + 0.000215957 Pyridoxal 5'-phosphate + 0.000215957 Riboflavin + 0.208977 L-Serine + 0.004201 Sulfate + 0.000215957 5,6,7,8-Tetrahydrofolate + 0.000215957 Thiamine diphosphate + 0.245675 L-Threonine + 0.0550478 L-Tryptophan + 0.133541 L-Tyrosine + 0.0968419 Undecaprenyl-diphospho-N-acetylmuramoyl-(N-acetylglucosamine)-L-ala-D-glu-meso-2,6-diaminopimeloyl-D-ala-D-ala + 0.139553 UTP + 0.409798 L-Valine + 0.000330231 Zinc => 52.2462 ADP + 52.2462 H+ + 52.242 Phosphate + 0.749462 Diphosphate